CDP-diacylglycerol biosynthesis in Lodderomyces parapsilosis CDC317

Class: Phospholipid metabolism. Proteins placed by automatic annotation (unreviewed entries).

Sub-pathway: CDP-diacylglycerol from sn-glycerol 3-phosphate
Step 3 of 3: phosphatidate cytidylyltransferase (EC 2.7.7.41). Genes: CPAR2_502170 (G8BHR7)
  a 1,2-diacyl-sn-glycero-3-phosphate + CTP + H(+) = a CDP-1,2-diacyl-sn-glycerol + diphosphate [RHEA:16229]

Not placed at a step:
Other members. Genes: CPAR2_304360 (G8B9Z5)
